# Lipoic acid metabolism - Sulfolobales archaeon HS-7
KEGG pathway sahs00785
Organism: Sulfolobales archaeon HS-7 (Prokaryotes > Archaea > Thermoproteota > unclassified Sulfolobales)
Projected from a reference pathway through KEGG orthologs, so not all of it need apply to this organism.
Class: Metabolism > Metabolism of cofactors and vitamins

[Pyruvate oxidation, pyruvate => acetyl-CoA (module M00307, complete in this genome)]
(1) Pyruvate + Thiamin diphosphate => 2-(alpha-Hydroxyethyl)thiamine diphosphate. Pyruvate + Thiamin diphosphate <=> 2-(alpha-Hydroxyethyl)thiamine diphosphate + CO2 (R00014, EC 1.2.4.1). Catalysed by pyruvate dehydrogenase E1 component subunit alpha: HS7_16110; pyruvate dehydrogenase E1 component subunit beta: HS7_16100.
(2) 2-(alpha-Hydroxyethyl)thiamine diphosphate + Enzyme N6-(lipoyl)lysine <=> [Dihydrolipoyllysine-residue acetyltransferase] S-acetyldihydrolipoyllysine + Thiamin diphosphate (R03270, EC 1.2.4.1). Catalysed by pyruvate dehydrogenase E1 component subunit alpha: HS7_16110; pyruvate dehydrogenase E1 component subunit beta: HS7_16100.
(3) [Dihydrolipoyllysine-residue acetyltransferase] S-acetyldihydrolipoyllysine => Acetyl-CoA + Enzyme N6-(dihydrolipoyl)lysine. Acetyl-CoA + Enzyme N6-(dihydrolipoyl)lysine <=> CoA + [Dihydrolipoyllysine-residue acetyltransferase] S-acetyldihydrolipoyllysine (R02569, EC 2.3.1.12). Catalysed by pyruvate dehydrogenase E2 component (dihydrolipoyllysine-residue acetyltransferase): pdhC (HS7_16090).
- Alternative to steps 1-3: Pyruvate => Acetyl-CoA. Pyruvate + CoA + NAD+ <=> Acetyl-CoA + CO2 + NADH + H+ (R00209, EC 1.2.1.104). Catalysed by pyruvate dehydrogenase E1 component subunit alpha: HS7_16110; pyruvate dehydrogenase E1 component subunit beta: HS7_16100; dihydrolipoyl dehydrogenase: HS7_00440, HS7_09160, HS7_16080, HS7_16140; pyruvate dehydrogenase E2 component (dihydrolipoyllysine-residue acetyltransferase): pdhC.
(4) Enzyme N6-(dihydrolipoyl)lysine <=> Enzyme N6-(lipoyl)lysine. Enzyme N6-(dihydrolipoyl)lysine + NAD+ <=> Enzyme N6-(lipoyl)lysine + NADH + H+ (R07618, EC 1.8.1.4). Catalysed by dihydrolipoyl dehydrogenase: HS7_00440, HS7_09160, HS7_16080, HS7_16140.

[Glycine cleavage system (module M00621, complete in this genome)]
(1) Glycine + Lipoylprotein <=> [Protein]-S8-aminomethyldihydrolipoyllysine + CO2 (R03425, EC 1.4.4.2). Catalysed by glycine cleavage system P protein (glycine dehydrogenase) subunit 1: HS7_19410; glycine cleavage system P protein (glycine dehydrogenase) subunit 2: HS7_19400.
(2) [Protein]-S8-aminomethyldihydrolipoyllysine + Tetrahydrofolate <=> Dihydrolipoylprotein + 5,10-Methylenetetrahydrofolate + Ammonia (R04125, EC 2.1.2.10). Catalysed by glycine cleavage system T protein (aminomethyltransferase): HS7_19420.
(3) Dihydrolipoylprotein <=> Lipoylprotein. Dihydrolipoylprotein + NAD+ <=> Lipoylprotein + NADH + H+ (R03815, EC 1.8.1.4). Catalysed by dihydrolipoyl dehydrogenase: HS7_00440, HS7_09160, HS7_16080, HS7_16140.
(4) From the substrate of step 2: Glycine + Tetrahydrofolate => Ammonia + 5,10-Methylenetetrahydrofolate. Glycine + Tetrahydrofolate + NAD+ <=> 5,10-Methylenetetrahydrofolate + Ammonia + CO2 + NADH + H+ (R01221, EC 1.4.1.27). Catalysed by glycine cleavage system P protein (glycine dehydrogenase) subunit 1: HS7_19410; glycine cleavage system P protein (glycine dehydrogenase) subunit 2: HS7_19400; dihydrolipoyl dehydrogenase: HS7_00440, HS7_09160, HS7_16080, HS7_16140; glycine cleavage system T protein (aminomethyltransferase): HS7_19420; glycine cleavage system H protein: HS7_19430, HS7_01210.

[Lipoic acid biosynthesis, plants and bacteria, octanoyl-ACP => dihydrolipoyl-E2/H (module M00881, partly present)]
(1) Octanoyl-[acp] => [Lipoyl-carrier protein E2]-N6-octanoyl-L-lysine. Reaction R12427. No gene is listed for this step.
(2) [Lipoyl-carrier protein E2]-N6-octanoyl-L-lysine => Enzyme N6-(dihydrolipoyl)lysine. [Lipoyl-carrier protein E2]-N6-octanoyl-L-lysine + [Fe-S] cluster scaffold protein carrying a [4Fe-4S]2+ cluster + 2 S-Adenosyl-L-methionine + 2 Reduced [2Fe-2S] ferredoxin + 8 H+ <=> Enzyme N6-(dihydrolipoyl)lysine + [Fe-S] cluster scaffold protein + 2 Hydrogen sulfide + 4 Fe2+ + 2 L-Methionine + 2 5'-Deoxyadenosine + 2 Oxidized [2Fe-2S] ferredoxin (R12423, EC 2.8.1.8). Catalysed by lipoyl synthase: lipA (HS7_05530).
(3) From the substrate of step 1: Octanoyl-[acp] => [Glycine cleavage system H]-N6-octanoyl-L-lysine. Reaction R12428. No gene is listed for this step.
(4) [Glycine cleavage system H]-N6-octanoyl-L-lysine => Dihydrolipoylprotein. [Glycine cleavage system H]-N6-octanoyl-L-lysine + [Fe-S] cluster scaffold protein carrying a [4Fe-4S]2+ cluster + 2 S-Adenosyl-L-methionine + 2 Reduced [2Fe-2S] ferredoxin + 8 H+ <=> Dihydrolipoylprotein + [Fe-S] cluster scaffold protein + 2 Hydrogen sulfide + 4 Fe2+ + 2 L-Methionine + 2 5'-Deoxyadenosine + 2 Oxidized [2Fe-2S] ferredoxin (R12424, EC 2.8.1.8). Catalysed by lipoyl synthase: lipA.

[Further reactions]
- (R)-Lipoate => Lipoyl-AMP. ATP + (R)-Lipoate <=> Diphosphate + Lipoyl-AMP (R07770, EC 6.3.1.20). Catalysed by lipoate---protein ligase: HS7_01220, HS7_05540, HS7_05550.
- Octanoic acid => [Lipoyl-carrier protein E2]-N6-octanoyl-L-lysine. ATP + Octanoic acid + Lipoyl-carrier protein E2 <=> [Lipoyl-carrier protein E2]-N6-octanoyl-L-lysine + AMP + Diphosphate (R12429, EC 6.3.1.20). Catalysed by lipoate---protein ligase: HS7_01220, HS7_05540, HS7_05550.
- (R)-Lipoate => Lipoylprotein. ATP + (R)-Lipoate + Glycine cleavage system H <=> Lipoylprotein + AMP + Diphosphate (R12433, EC 6.3.1.20). Catalysed by lipoate---protein ligase: HS7_01220, HS7_05540, HS7_05550.
- Dihydrolipoate => Dihydrolipoyl-AMP. ATP + Dihydrolipoate <=> Dihydrolipoyl-AMP + Diphosphate (R12434). Catalysed by lipoate---protein ligase: HS7_01220, HS7_05540, HS7_05550.
- (R)-Lipoate => Enzyme N6-(lipoyl)lysine. ATP + (R)-Lipoate + Lipoyl-carrier protein E2 <=> Enzyme N6-(lipoyl)lysine + AMP + Diphosphate (R12449, EC 6.3.1.20). Catalysed by lipoate---protein ligase: HS7_01220, HS7_05540, HS7_05550.

[Modules complete in this genome]
- Glycine cleavage system (M00621)
- Pyruvate oxidation, pyruvate => acetyl-CoA (M00307)
